Pathway: Asthma - Lemur catta (Ring-tailed lemur)
KEGG pathway lcat05310
Organism: Lemur catta (Ring-tailed lemur) (Eukaryotes > Animals > Mammals > Primates)
Derived from the reference map by orthology, which does not show that the pathway is active here.
Class: Human Diseases > Immune disease

Asthma is a complex syndrome with many clinical phenotypes in both adults and children. Its major characteristics include a variable degree of airflow obstruction, bronchial hyperresponsiveness, and airway inflammation. Inhaled allergens encounter antigen presenting cells (APC) that line the airway. Upon recognition of the antigen and activation by APC, naive T cells differentiate into TH2 cells. Activated TH2 stimulate the formation of IgE by B cells. IgE molecules bind to IgE receptors located on mast cells. The crosslinking of mast-cell-bound IgE by allergens leads to the release of biologically active mediators (histamine, leukotrienes) by means of degranulation and, so, to the immediate symptoms of allergy. Mast cells also release chemotactic factors that contribute to the recruitment of inflammatory cells, particularly eosinophils, whose proliferation and differentiation from bone marrow progenitors is promoted by IL-5. The activation of eosinophils leads to release of toxic granules and oxygen free radicals that lead to tissue damage and promote the development of chronic inflammation.

Interactions and regulation (reference wiring, genes placed by orthology)
* CD40LG activates CD40.
* 123643379 [IGH] group (123643379 [IGH], 123643441 [IGH], 123643449 [IGH], 123643456 [IGH], 123643464 [IGH]) binds FCER1A/MS4A2/FCER1G.

Genes
* TNF (123631724): tumor necrosis factor [K03156]
* CD40 (123622328): tumor necrosis factor receptor superfamily member 5 isoform X1 [K03160]
* CD40LG (123628863): CD40 ligand [K03161]
* IL5 (123637751): interleukin-5 [K05428]
* IL4 (123637755): interleukin-4 isoform X1 [K05430]
* IL9 (123638848): interleukin 9 [K05432]
* IL13 (123638705): interleukin-13 [K05435]
* IL10 (123627137): interleukin-10 isoform X1 [K05443]
* 123631796: mamu class II histocompatibility antigen, DR alpha chain [K06752]
* 123631797: HLA class II histocompatibility antigen, DRB1 beta chain-like [K06752]
* 123631798: HLA class II histocompatibility antigen, DQ alpha 2 chain [K06752]
* 123631799: HLA class II histocompatibility antigen, DQ beta 1 chain-like [K06752]
* 123631804: HLA class II histocompatibility antigen, DO beta chain isoform X1 [K06752]
* 123631807: HLA class II histocompatibility antigen, DM beta chain [K06752]
* 123631808: HLA class II histocompatibility antigen, DM alpha chain isoform X1 [K06752]
* 123631809: HLA class II histocompatibility antigen, DO alpha chain isoform X1 [K06752]
* 123631812: HLA class II histocompatibility antigen, DP alpha 1 chain isoform X1 [K06752]
* 123631813: HLA class II histocompatibility antigen, DP beta 1 chain-like isoform X1 [K06752]
* 123631814: HLA class II histocompatibility antigen, DP beta 1 chain [K06752]
* 123643379: LOW QUALITY PROTEIN: uncharacterized protein LOC123643379 [K06856]
* 123643441: immunoglobulin gamma-1 heavy chain-like [K06856]
* 123643449: immunoglobulin delta heavy chain-like [K06856]
* 123643456: immunoglobulin epsilon heavy chain-like [K06856]
* 123643464: uncharacterized protein LOC123643464 [K06856]
* FCER1G (123635221): high affinity immunoglobulin epsilon receptor subunit gamma [K07983]
* FCER1A (123634648): high affinity immunoglobulin epsilon receptor subunit alpha [K08089]
* MS4A2 (123642758): high affinity immunoglobulin epsilon receptor subunit beta [K08090]
* 123642135: LOW QUALITY PROTEIN: bone marrow proteoglycan-like [K10786]
* 123621283: eosinophil cationic protein [K10787; EC 3.1.27.-]
* EPX (123621164): LOW QUALITY PROTEIN: eosinophil peroxidase [K10788; EC 1.11.1.7]
* 123620187: C-C motif chemokine 11 [K16597]
